Organism: Adhaeribacter radiodurans. Proteins placed by automatic annotation (unreviewed entries).

Member: glycine hydroxymethyltransferase (EC 2.1.2.1). Genes: glyA (HUW48_24310, A0A7L7LE41)
  (6R)-5,10-methylene-5,6,7,8-tetrahydrofolate + glycine + H2O = (6S)-5,6,7,8-tetrahydrofolate + L-serine [RHEA:15481]
Member: methylenetetrahydrofolate reductase (NADH) (EC 1.5.1.54); methylenetetrahydrofolate reductase [NAD(P)H] (EC 1.5.1.20). Genes: metF (HUW48_23310, A0A7L7LE09)
  (6S)-5-methyl-5,6,7,8-tetrahydrofolate + NAD(+) = (6R)-5,10-methylene-5,6,7,8-tetrahydrofolate + NADH + H(+) [RHEA:19821]
Member: methylenetetrahydrofolate dehydrogenase (NADP(+)) (EC 1.5.1.5); methenyltetrahydrofolate cyclohydrolase (EC 3.5.4.9). Genes: folD (HUW48_15565, A0A7L7L9G0)
  (6R)-5,10-methylene-5,6,7,8-tetrahydrofolate + NADP(+) = (6R)-5,10-methenyltetrahydrofolate + NADPH [RHEA:22812]
  (6R)-5,10-methenyltetrahydrofolate + H2O = (6R)-10-formyltetrahydrofolate + H(+) [RHEA:23700]

Pathway: tetrahydrofolate interconversion (one-carbon metabolism) in Adhaeribacter radiodurans.
